Pathway: Protein export - Plasmodium coatneyi
KEGG pathway pcot03060
Organism: Plasmodium coatneyi (Eukaryotes > Protists > Alveolates > Apicomplexans)
Projected from a reference pathway through KEGG orthologs, so not all of it need apply to this organism.
Class: Genetic Information Processing > Folding, sorting and degradation

Genes
  PCOAH_00010150: Inner membrane protein oxa1-2 [K03217]
  PCOAH_00046170: Signal recognition particle [K03106; EC 3.6.5.4]
  PCOAH_00041280: Preprotein translocase [K10956]
  PCOAH_00010820: Protein-transport protein sec61 beta 1 subunit [K09481]
  PCOAH_00008790: Sec61-gamma subunit of protein translocation [K07342]
  PCOAH_00047350: Translocation protein sec62 [K12275]
  PCOAH_00039090: DNAJ-like Sec63-like protein [K09540]
  PCOAH_00017390: Glucose-regulated protein [K09490; EC 5.6.1.10]
  PCOAH_00002590: Signal recognition particle [K03109]
  PCOAH_00006610: Signal recognition particle subunit SRP14 [K03104]
  PCOAH_00055290: Signal recognition particle 19 kd protein [K03105]
  PCOAH_00032280: Signal recognition particle receptor alpha subunit [K13431]
  PCOAH_00052030: Uncharacterized protein [K12272]
  PCOAH_00011760: ATPase ASNA1-like protein [K01551; EC 7.3.2.7, 7.3.-.-]
  PCOAH_00047310: Uncharacterized protein [K23387]
  PCOAH_00008000: Microsomal signal peptidase 12 kDa subunit [K12946; EC 3.4.-.-]
  PCOAH_00018830: Signal peptidase [K12948; EC 3.4.-.-]
  PCOAH_00042730: Signal peptidase I [K13280; EC 3.4.21.89]
